Thiamine metabolism - Nitratidesulfovibrio vulgaris Miyazaki F
KEGG pathway dvm00730
Organism: Nitratidesulfovibrio vulgaris Miyazaki F (Prokaryotes > Bacteria > Thermodesulfobacteriota > Nitratidesulfovibrio)
Projected from a reference pathway through KEGG orthologs, so not all of it need apply to this organism.
Class: Metabolism > Metabolism of cofactors and vitamins

[Thiamine salvage pathway, HMP/HET => TMP (module M00899, complete in this genome)]
Step 1: 5-(2-Hydroxyethyl)-4-methylthiazole => 4-Methyl-5-(2-phosphooxyethyl)thiazole. ATP + 5-(2-Hydroxyethyl)-4-methylthiazole <=> ADP + 4-Methyl-5-(2-phosphooxyethyl)thiazole (R04448, EC 2.7.1.50). Catalysed by hydroxyethylthiazole kinase: DvMF_3006.
Step 2: New starting compound: 4-Amino-5-hydroxymethyl-2-methylpyrimidine => 4-Amino-2-methyl-5-(phosphooxymethyl)pyrimidine. ATP + 4-Amino-5-hydroxymethyl-2-methylpyrimidine <=> ADP + 4-Amino-2-methyl-5-(phosphooxymethyl)pyrimidine (R03471, EC 2.7.1.49). Catalysed by hydroxymethylpyrimidine/phosphomethylpyrimidine kinase: DvMF_1376.
Step 3: 4-Amino-2-methyl-5-(phosphooxymethyl)pyrimidine => 4-Amino-5-hydroxymethyl-2-methylpyrimidine diphosphate. ATP + 4-Amino-2-methyl-5-(phosphooxymethyl)pyrimidine <=> ADP + 4-Amino-5-hydroxymethyl-2-methylpyrimidine diphosphate (R04509, EC 2.7.4.7). Catalysed by hydroxymethylpyrimidine/phosphomethylpyrimidine kinase: DvMF_1376.
Step 4: 4-Amino-5-hydroxymethyl-2-methylpyrimidine diphosphate + 4-Methyl-5-(2-phosphooxyethyl)thiazole => Thiamin monophosphate. 4-Amino-5-hydroxymethyl-2-methylpyrimidine diphosphate + 4-Methyl-5-(2-phosphooxyethyl)thiazole <=> Diphosphate + Thiamin monophosphate (R03223, EC 2.5.1.3). Catalysed by thiamine-phosphate pyrophosphorylase: DvMF_3007, DvMF_0797.

[Thiamine biosynthesis, prokaryotes, AIR (+ DXP/tyrosine) => TMP/TPP (module M00127, partly present)]
Step 1: Sulfur-carrier protein => Adenylyl-[sulfur-carrier protein]. Sulfur-carrier protein + ATP <=> Adenylyl-[sulfur-carrier protein] + Diphosphate (R07459, EC 2.7.7.73). Catalysed by sulfur carrier protein ThiS adenylyltransferase: DvMF_0798.
Step 2: Adenylyl-[sulfur-carrier protein] => Thiocarboxy-[sulfur-carrier protein]. Reaction R07461. No gene is listed for this step.
Step 3: New starting compound: L-Tyrosine => Iminoglycine. L-Tyrosine + S-Adenosyl-L-methionine + Reduced acceptor <=> Iminoglycine + 4-Cresol + 5'-Deoxyadenosine + L-Methionine + Acceptor (R10246, EC 4.1.99.19). Catalysed by 2-iminoacetate synthase: DvMF_0799.
Step 4: 1-Deoxy-D-xylulose 5-phosphate + Iminoglycine + Thiocarboxy-[sulfur-carrier protein] => 2-[(2R,5Z)-2-Carboxy-4-methylthiazol-5(2H)-ylidene]ethyl phosphate. 1-Deoxy-D-xylulose 5-phosphate + Iminoglycine + Thiocarboxy-[sulfur-carrier protein] <=> 2-[(2R,5Z)-2-Carboxy-4-methylthiazol-5(2H)-ylidene]ethyl phosphate + Sulfur-carrier protein + 2 H2O (R10247, EC 2.8.1.10). Catalysed by thiazole synthase: DvMF_0800.
Step 5: 2-[(2R,5Z)-2-Carboxy-4-methylthiazol-5(2H)-ylidene]ethyl phosphate => 2-(2-Carboxy-4-methylthiazol-5-yl)ethyl phosphate. Reaction R09977. No gene is listed for this step.
Step 6: New starting compound: Aminoimidazole ribotide => 4-Amino-2-methyl-5-(phosphooxymethyl)pyrimidine. Aminoimidazole ribotide + S-Adenosyl-L-methionine <=> 4-Amino-2-methyl-5-(phosphooxymethyl)pyrimidine + 5'-Deoxyadenosine + L-Methionine + Formate + CO (R03472, EC 4.1.99.17). Catalysed by phosphomethylpyrimidine synthase: DvMF_0207.
Step 7: 4-Amino-2-methyl-5-(phosphooxymethyl)pyrimidine => 4-Amino-5-hydroxymethyl-2-methylpyrimidine diphosphate. Reaction R04509 (DvMF_1376), as in step 3 of module M00899.
Step 8: 4-Amino-5-hydroxymethyl-2-methylpyrimidine diphosphate + 2-(2-Carboxy-4-methylthiazol-5-yl)ethyl phosphate => Thiamin monophosphate. 4-Amino-5-hydroxymethyl-2-methylpyrimidine diphosphate + 2-(2-Carboxy-4-methylthiazol-5-yl)ethyl phosphate <=> Thiamin monophosphate + Diphosphate + CO2 (R10712, EC 2.5.1.3). Catalysed by thiamine-phosphate pyrophosphorylase: DvMF_3007, DvMF_0797.
Step 9: Thiamin monophosphate => Thiamin diphosphate. ATP + Thiamin monophosphate <=> ADP + Thiamin diphosphate (R00617, EC 2.7.4.16). Catalysed by thiamine-monophosphate kinase: DvMF_1966.

[Further reactions]
* Thiamin monophosphate => Thiamine. Thiamin monophosphate + H2O <=> Thiamine + Orthophosphate (R02135, EC 3.1.3.100). Catalysed by ribosome biogenesis GTPase / thiamine phosphate phosphatase: DvMF_1486.
* Thiamin diphosphate => Thiamin monophosphate. Thiamin diphosphate + H2O <=> Thiamin monophosphate + Orthophosphate (R00615, EC 3.6.1.-). Catalysed by ribosome biogenesis GTPase / thiamine phosphate phosphatase: DvMF_1486.
* Thiamin diphosphate => Thiamin triphosphate. Thiamin diphosphate + ADP <=> Thiamin triphosphate + AMP (R11319, EC 2.7.4.3). Catalysed by adenylate kinase: DvMF_0293.
* D-Glyceraldehyde 3-phosphate + Pyruvate => 1-Deoxy-D-xylulose 5-phosphate. Pyruvate + D-Glyceraldehyde 3-phosphate <=> 1-Deoxy-D-xylulose 5-phosphate + CO2 (R05636, EC 2.2.1.7). Catalysed by 1-deoxy-D-xylulose-5-phosphate synthase: DvMF_0126.
* [Enzyme]-cysteine + L-Cysteine => [Enzyme]-S-sulfanylcysteine. [Enzyme]-cysteine + L-Cysteine <=> [Enzyme]-S-sulfanylcysteine + L-Alanine (R07460, EC 2.8.1.7). Catalysed by cysteine desulfurase: DvMF_2659.

[Modules complete in this genome]
* Thiamine salvage pathway, HMP/HET => TMP (M00899)
